Trmt1l
Organism: Rattus norvegicus (translated from human by orthology)
Evidence: text mining, prediction, high-throughput screens or automatic expansion of pathway diagrams; not curated as such by hand
Identifier: Q496Z9
Protein name: tRNA (guanine(27)-N(2))-dimethyltransferase

Text-mined or predicted regulation:
1. Transcription factors without a cited paper, each regulates transcription of Trmt1l: A6IQQ6 [ReMap, DoRothEA confidence D]; A6IXY6, Ep300, Foxa1, Hnf4a, Hnf4g, Maff, Sp1 [ENCODE-distal]; A6IYS9 [HOCOMOCO, ReMap, DoRothEA confidence C]; Ets1, Fos, Spi1 [PAZAR, DoRothEA confidence D]; Six5 [ENCODE-proximal]; Tfap2c [ENCODE-proximal, PAZAR, DoRothEA confidence D]